# Folate biosynthesis - Fomitiporia mediterranea
KEGG pathway fme00790
Organism: Fomitiporia mediterranea (Eukaryotes > Fungi > Basidiomycetes > Agaricomycetes)
Derived from the reference map by orthology, which does not show that the pathway is active here.
Class: Metabolism > Metabolism of cofactors and vitamins

[Tetrahydrofolate biosynthesis, GTP => THF (module M00126, partly present)]
1. GTP => Formamidopyrimidine nucleoside triphosphate. GTP + H2O <=> Formamidopyrimidine nucleoside triphosphate (R00428, EC 3.5.4.16). Catalysed by GTP cyclohydrolase IA: FOMMEDRAFT_21671.
2. Formamidopyrimidine nucleoside triphosphate => 2,5-Diaminopyrimidine nucleoside triphosphate. Formamidopyrimidine nucleoside triphosphate + H2O <=> 2,5-Diaminopyrimidine nucleoside triphosphate + Formate (R05046, EC 3.5.4.16). Catalysed by GTP cyclohydrolase IA: FOMMEDRAFT_21671.
3. 2,5-Diaminopyrimidine nucleoside triphosphate <=> 2,5-Diamino-6-(5'-triphosphoryl-3',4'-trihydroxy-2'-oxopentyl)-amino-4-oxopyrimidine (R05048, EC 3.5.4.16). Catalysed by GTP cyclohydrolase IA: FOMMEDRAFT_21671.
4. 2,5-Diamino-6-(5'-triphosphoryl-3',4'-trihydroxy-2'-oxopentyl)-amino-4-oxopyrimidine => 7,8-Dihydroneopterin 3'-triphosphate. 7,8-Dihydroneopterin 3'-triphosphate + H2O <=> 2,5-Diamino-6-(5'-triphosphoryl-3',4'-trihydroxy-2'-oxopentyl)-amino-4-oxopyrimidine (R04639, EC 3.5.4.16). Catalysed by GTP cyclohydrolase IA: FOMMEDRAFT_21671.
5. 7,8-Dihydroneopterin 3'-triphosphate => Dihydroneopterin phosphate. Reaction R04638. No gene is listed for this step.
6. Dihydroneopterin phosphate => 7,8-Dihydroneopterin. Reaction R04621. No gene is listed for this step.
Alternative to steps 5-6: 7,8-Dihydroneopterin 3'-triphosphate => 7,8-Dihydroneopterin. 7,8-Dihydroneopterin 3'-triphosphate + 3 H2O <=> 7,8-Dihydroneopterin + 3 Orthophosphate (R04620, EC 3.1.3.1). Catalysed by alkaline phosphatase D: FOMMEDRAFT_167770.
7. 7,8-Dihydroneopterin => 6-(Hydroxymethyl)-7,8-dihydropterin. 7,8-Dihydroneopterin <=> Glycolaldehyde + 6-(Hydroxymethyl)-7,8-dihydropterin (R03504, EC 4.1.2.25). Catalysed by dihydroneopterin aldolase / 2-amino-4-hydroxy-6-hydroxymethyldihydropteridine diphosphokinase / dihydropteroate synthase: FOMMEDRAFT_156900.
8. 6-(Hydroxymethyl)-7,8-dihydropterin => 6-Hydroxymethyl-7,8-dihydropterin diphosphate. ATP + 6-(Hydroxymethyl)-7,8-dihydropterin <=> AMP + 6-Hydroxymethyl-7,8-dihydropterin diphosphate (R03503, EC 2.7.6.3). Catalysed by dihydroneopterin aldolase / 2-amino-4-hydroxy-6-hydroxymethyldihydropteridine diphosphokinase / dihydropteroate synthase: FOMMEDRAFT_156900.
9. From the product of step 7: 6-(Hydroxymethyl)-7,8-dihydropterin => Dihydropteroate. 6-(Hydroxymethyl)-7,8-dihydropterin + 4-Aminobenzoate <=> Dihydropteroate + H2O (R03066, EC 2.5.1.15). Catalysed by dihydroneopterin aldolase / 2-amino-4-hydroxy-6-hydroxymethyldihydropteridine diphosphokinase / dihydropteroate synthase: FOMMEDRAFT_156900.
10. From the product of step 8: 6-Hydroxymethyl-7,8-dihydropterin diphosphate => Dihydropteroate. 6-Hydroxymethyl-7,8-dihydropterin diphosphate + 4-Aminobenzoate <=> Diphosphate + Dihydropteroate (R03067, EC 2.5.1.15). Catalysed by dihydroneopterin aldolase / 2-amino-4-hydroxy-6-hydroxymethyldihydropteridine diphosphokinase / dihydropteroate synthase: FOMMEDRAFT_156900.
11. Dihydropteroate => Dihydrofolate. ATP + Dihydropteroate + L-Glutamate <=> ADP + Orthophosphate + Dihydrofolate (R02237, EC 6.3.2.12, 6.3.2.17). Catalysed by folylpolyglutamate synthase: FOMMEDRAFT_111185; dihydrofolate synthase: FOMMEDRAFT_105190.
12. Dihydrofolate <=> Tetrahydrofolate. Tetrahydrofolate + NAD+ <=> Dihydrofolate + NADH + H+ (R00936, EC 1.5.1.3). Catalysed by dihydrofolate reductase: FOMMEDRAFT_140179. Alternatively: Tetrahydrofolate + NADP+ <=> Dihydrofolate + NADPH + H+ (R00939, EC 1.5.1.3). Catalysed by dihydrofolate reductase: FOMMEDRAFT_140179.

[Molybdenum cofactor biosynthesis, GTP => molybdenum cofactor (module M00880, partly present)]
1. GTP => (8S)-3',8-Cyclo-7,8-dihydroguanosine 5'-triphosphate. Reaction R09394. No gene is listed for this step.
2. (8S)-3',8-Cyclo-7,8-dihydroguanosine 5'-triphosphate => Precursor Z. Reaction R11372. No gene is listed for this step.
3. Precursor Z => Molybdopterin. Precursor Z + 2 Thiocarboxy-[sulfur-carrier protein] <=> Molybdopterin + 2 Sulfur-carrier protein (R09395, EC 2.8.1.12). Catalysed by molybdopterin synthase catalytic subunit: FOMMEDRAFT_81903.
4. Molybdopterin => Adenylated molybdopterin. ATP + Molybdopterin <=> Diphosphate + Adenylated molybdopterin (R09726, EC 2.7.7.75). Catalysed by gephyrin: FOMMEDRAFT_147908.
5. Adenylated molybdopterin => Molybdoenzyme molybdenum cofactor. Adenylated molybdopterin + Molybdate <=> Molybdoenzyme molybdenum cofactor + AMP + H2O (R09735, EC 2.10.1.1). Catalysed by gephyrin: FOMMEDRAFT_147908.

[Further reactions]
GTP => 2,5-Diamino-6-(5-phospho-D-ribosylamino)pyrimidin-4(3H)-one. GTP + 4 H2O <=> Formate + 2,5-Diamino-6-(5-phospho-D-ribosylamino)pyrimidin-4(3H)-one + 2 Orthophosphate (R00425, EC 3.5.4.25). Catalysed by GTP cyclohydrolase II: FOMMEDRAFT_110472.
4-(beta-D-Ribofuranosyl)aniline 5'-phosphate + 6-Hydroxymethyl-7,8-dihydropterin diphosphate => N-[(7,8-Dihydropterin-6-yl)methyl]-4-(beta-D-ribofuranosyl)aniline 5'-phosphate. 6-Hydroxymethyl-7,8-dihydropterin diphosphate + 4-(beta-D-Ribofuranosyl)aniline 5'-phosphate <=> N-[(7,8-Dihydropterin-6-yl)methyl]-4-(beta-D-ribofuranosyl)aniline 5'-phosphate + Diphosphate (R10339, EC 2.5.1.105). Catalysed by 7,8-dihydropterin-6-yl-methyl-4-(beta-D-ribofuranosyl)aminobenzene 5'-phosphate synthase: FOMMEDRAFT_108055.
Dihydrofolate <=> Folate. Dihydrofolate + NAD+ <=> Folate + NADH + H+ (R02235, EC 1.5.1.3). Catalysed by dihydrofolate reductase: FOMMEDRAFT_140179.
Folate => Tetrahydrofolate. Tetrahydrofolate + 2 NAD+ <=> Folate + 2 NADH + 2 H+ (R00937, EC 1.5.1.3). Catalysed by dihydrofolate reductase: FOMMEDRAFT_140179.
Tetrahydrofolate <=> THF-L-glutamate. ATP + Tetrahydrofolate + L-Glutamate <=> ADP + Orthophosphate + THF-L-glutamate (R00942, EC 6.3.2.17). Catalysed by folylpolyglutamate synthase: FOMMEDRAFT_111185.
Folate => Tetrahydrofolate. Tetrahydrofolate + 2 NADP+ <=> Folate + 2 NADPH + 2 H+ (R00940, EC 1.5.1.3). Catalysed by dihydrofolate reductase: FOMMEDRAFT_140179.
Dihydrofolate <=> Folate. Dihydrofolate + NADP+ <=> Folate + NADPH + H+ (R02236, EC 1.5.1.3). Catalysed by dihydrofolate reductase: FOMMEDRAFT_140179.
7,8-Dihydrobiopterin => Tetrahydrobiopterin. Tetrahydrobiopterin + NADP+ <=> 7,8-Dihydrobiopterin + NADPH + H+ (R11765, EC 1.5.1.3). Catalysed by dihydrofolate reductase: FOMMEDRAFT_140179.
Molybdoenzyme molybdenum cofactor => Thio-molybdenum cofactor. Molybdoenzyme molybdenum cofactor + L-Cysteine + Reduced acceptor + H+ <=> Thio-molybdenum cofactor + L-Alanine + H2O + Acceptor (R11583, EC 2.8.1.9). Catalysed by molybdenum cofactor sulfurtransferase: FOMMEDRAFT_16749.
Chorismate => 4-Amino-4-deoxychorismate. Chorismate + L-Glutamine <=> 4-Amino-4-deoxychorismate + L-Glutamate (R01716, EC 2.6.1.85). Catalysed by para-aminobenzoate synthetase: FOMMEDRAFT_167437.
4-Amino-4-deoxychorismate => 4-Aminobenzoate. 4-Amino-4-deoxychorismate <=> 4-Aminobenzoate + Pyruvate (R05553, EC 4.1.3.38). Catalysed by 4-amino-4-deoxychorismate lyase: FOMMEDRAFT_27438.
THF-polyglutamate <=> THF-polyglutamate. ATP + THF-polyglutamate(n) + L-Glutamate <=> ADP + Orthophosphate + THF-polyglutamate(n+1) (R04241, EC 6.3.2.17). Catalysed by folylpolyglutamate synthase: FOMMEDRAFT_111185.
